Ethanolamine degradation in Nocardia uniformis

Class: Amine and polyamine degradation. Proteins placed by automatic annotation (unreviewed entries).

Member: ethanolamine ammonia-lyase (EC 4.3.1.7). Genes: eutC (HLB23_14935, A0A849C104), eutB (HLB23_14930, A0A849C472), eutC (HLB23_15810, A0A849C4D8), eutB (HLB23_15805, A0A849C8X7)
  ethanolamine = acetaldehyde + NH4(+) [RHEA:15313]
